AMP biosynthesis via salvage pathway in Lujinxingia litoralis

Class: Purine metabolism. Proteins placed by automatic annotation (unreviewed entries).

Sub-pathway: AMP from ADP
Step 1 of 1: adenylate kinase (EC 2.7.4.3). Genes: adk (DL240_02090, A0A328CBJ7)
  AMP + ATP = 2 ADP [RHEA:12973]

Sub-pathway: AMP from adenine
Step 1 of 1: adenine phosphoribosyltransferase (EC 2.4.2.7). Genes: apt (DL240_12105, A0A328C641)
  AMP + diphosphate = 5-phospho-alpha-D-ribose 1-diphosphate + adenine [RHEA:16609]
